Pyridoxamine anabolism

Organism: Echinochloa crus-galli
Source: Plant Reactome R-ECG-1119303

Inferred computationally, by protein orthology, from the curated rice pathway; names of forms and residue numbers follow that pathway's proteins.

Parent pathway: Cofactor biosyntheses

Steps:

Step 1: Pyridoxal kinase
Reaction: ATP + PXL → ADP + PXLP
Compartment: cytosol
Enzyme or catalyst: Homologues of pyridoxal kinase (LOC_OS12G40830.1), pyridoxal kinase activity (EC 2.7.1.35)
Where:
  PXL = pyridoxal
  PXLP = pyridoxal 5'-phosphate(2-)
  Homologues of pyridoxal kinase (LOC_OS12G40830.1) = any of scaffold29.669, scaffold57.47, scaffold76.301

Participating genes (3): scaffold29.669, scaffold57.47, scaffold76.301